Clusters of the STRING functional association network
Organism: Pristionchus pacificus

Mixed, incl. Assembly of collagen fibrils and other multimeric structures, and Dipeptidyl peptidase IV (DPP IV) N-terminal region: WBGene00204323, WBGene00275517, WBGene00275818, WBGene00275950, WBGene00277699, WBGene00280696, WBGene00280901, WBGene00094331, WBGene00097956, WBGene00098131, WBGene00101483, WBGene00101839, WBGene00104231, WBGene00105341, WBGene00108291, WBGene00109121, WBGene00109316, WBGene00111338, WBGene00111405, WBGene00111415, WBGene00111552, WBGene00111955, WBGene00118403
Mixed, incl. Dipeptidyl peptidase IV (DPP IV) N-terminal region, and Physiological factors: WBGene00204323, WBGene00275517, WBGene00275950, WBGene00280901, WBGene00094331, WBGene00098131, WBGene00101483, WBGene00101839, WBGene00104231, WBGene00105341, WBGene00108291, WBGene00109121, WBGene00109316, WBGene00111338, WBGene00111405, WBGene00111415, WBGene00111552, WBGene00111955
Mixed, incl. Dipeptidyl peptidase IV (DPP IV) N-terminal region, and Peptidase family M13: WBGene00204323, WBGene00275517, WBGene00275950, WBGene00280901, WBGene00098131, WBGene00101483, WBGene00101839, WBGene00104231, WBGene00105341, WBGene00108291, WBGene00109316, WBGene00111405, WBGene00111415
Mixed, incl. Plasma membrane fusion, and Dienelactone hydrolase family: WBGene00275517, WBGene00098131, WBGene00101483, WBGene00105341, WBGene00109316
Mixed, incl. Reprolysin (M12B) family zinc metalloprotease , and PapD-like superfamily: WBGene00276149, WBGene00280888, WBGene00094198, WBGene00095949, WBGene00097288, WBGene00115888, WBGene00117518
Assembly of collagen fibrils and other multimeric structures, and Collagen chain trimerization: WBGene00277453, WBGene00277483, WBGene00282681, WBGene00111541, WBGene00114375
Structural constituent of cuticle, and Assembly of collagen fibrils and other multimeric structures: WBGene00272516, WBGene00275217, WBGene00277818, WBGene00091500, WBGene00099874, WBGene00101559
Mixed, incl. Cadherin repeats., and MOSC N-terminal beta barrel domain: WBGene00275329, WBGene00275271, WBGene00277017, WBGene00277099, WBGene00278449, WBGene00278621, WBGene00280181, WBGene00282297, WBGene00284275, WBGene00089626, WBGene00089815, WBGene00090418, WBGene00091003, WBGene00091789, WBGene00092388, WBGene00092723, WBGene00092831, WBGene00093765, WBGene00095483, WBGene00097058, WBGene00097804, WBGene00098466, WBGene00098709, WBGene00098988, WBGene00104416, WBGene00105833, WBGene00106846, WBGene00106848, WBGene00108930, WBGene00109478, WBGene00111922, WBGene00111975, WBGene00112294, WBGene00115825, WBGene00118043, WBGene00119136
Mixed, incl. Cadherin repeats., and Catenin complex: WBGene00275329, WBGene00275271, WBGene00277017, WBGene00278449, WBGene00278621, WBGene00280181, WBGene00282297, WBGene00284275, WBGene00089626, WBGene00089815, WBGene00090418, WBGene00091003, WBGene00091789, WBGene00092388, WBGene00092723, WBGene00092831, WBGene00093765, WBGene00095483, WBGene00097058, WBGene00097804, WBGene00098466, WBGene00098709, WBGene00098988, WBGene00104416, WBGene00105833, WBGene00109478, WBGene00111922, WBGene00111975, WBGene00112294, WBGene00115825, WBGene00118043
Mixed, incl. Cadherin repeats., and Catenin complex: WBGene00275329, WBGene00275271, WBGene00277017, WBGene00278449, WBGene00278621, WBGene00282297, WBGene00284275, WBGene00089626, WBGene00090418, WBGene00091003, WBGene00092388, WBGene00092723, WBGene00092831, WBGene00093765, WBGene00097058, WBGene00097804, WBGene00098466, WBGene00098709, WBGene00098988, WBGene00104416, WBGene00105833, WBGene00109478, WBGene00111975, WBGene00112294, WBGene00115825, WBGene00118043
Mixed, incl. Cadherin repeats., and Catenin complex: WBGene00275329, WBGene00275271, WBGene00277017, WBGene00278449, WBGene00282297, WBGene00284275, WBGene00089626, WBGene00090418, WBGene00091003, WBGene00092723, WBGene00092831, WBGene00093765, WBGene00097058, WBGene00097804, WBGene00098466, WBGene00098709, WBGene00104416, WBGene00105833, WBGene00111975, WBGene00112294, WBGene00118043
Mixed, incl. Catenin complex, and Cadherin repeats.: WBGene00275329, WBGene00277017, WBGene00278449, WBGene00282297, WBGene00090418, WBGene00091003, WBGene00098466, WBGene00098709, WBGene00105833, WBGene00111975, WBGene00112294, WBGene00118043
Catenin complex, and Cadherin repeats.: WBGene00275329, WBGene00277017, WBGene00090418, WBGene00091003, WBGene00098466, WBGene00111975
Homophilic cell adhesion via plasma membrane adhesion molecules, and Stem cell fate commitment: WBGene00275271, WBGene00284275, WBGene00092831, WBGene00097058, WBGene00097804, WBGene00104416
Mixed, incl. CD36 family, and Lipoprotein N-terminal Domain: WBGene00271911, WBGene00272482, WBGene00273085, WBGene00273664, WBGene00274129, WBGene00273806, WBGene00275734, WBGene00276566, WBGene00275783, WBGene00278062, WBGene00277536, WBGene00278499, WBGene00277806, WBGene00277695, WBGene00279477, WBGene00278513, WBGene00279064, WBGene00279363, WBGene00279390, WBGene00279755, WBGene00282377, WBGene00282310, WBGene00282330, WBGene00283087, WBGene00282144, WBGene00284831, WBGene00089563, WBGene00089783, WBGene00090013, WBGene00090037, WBGene00090734, WBGene00092994, WBGene00093366, WBGene00094952, WBGene00096182, WBGene00096403, WBGene00096531, WBGene00100067, WBGene00103107, WBGene00104799, WBGene00104892, WBGene00105493, WBGene00106106, WBGene00107278, WBGene00107435, WBGene00107493, WBGene00107859, WBGene00109128, WBGene00109723, WBGene00110500, WBGene00111090, WBGene00111374, WBGene00112635, WBGene00112960, WBGene00115908, WBGene00116749, WBGene00117353, WBGene00118622
Mixed, incl. CD36 family, and Platelet degranulation: WBGene00271911, WBGene00273664, WBGene00275734, WBGene00276566, WBGene00278062, WBGene00277536, WBGene00277806, WBGene00278513, WBGene00282310, WBGene00282330, WBGene00089563, WBGene00090013, WBGene00090734, WBGene00092994, WBGene00096182, WBGene00096403, WBGene00103107, WBGene00104799, WBGene00104892, WBGene00105493, WBGene00107278, WBGene00107435, WBGene00107493, WBGene00107859, WBGene00109128, WBGene00110500, WBGene00111374, WBGene00112635, WBGene00115908, WBGene00116749
Mostly uncharacterized, incl. CD36 family, and Amino acid permease: WBGene00273664, WBGene00275734, WBGene00276566, WBGene00277536, WBGene00278513, WBGene00090013, WBGene00090734, WBGene00092994, WBGene00096403, WBGene00104892, WBGene00105493, WBGene00107278, WBGene00107435, WBGene00107859, WBGene00109128, WBGene00110500, WBGene00111374, WBGene00112635, WBGene00116749
Mixed, incl. CD36 family, and Regulation of protein autophosphorylation: WBGene00273664, WBGene00276566, WBGene00277536, WBGene00092994, WBGene00096403, WBGene00104892, WBGene00107278, WBGene00107435, WBGene00107859, WBGene00111374, WBGene00112635
Mixed, incl. Repeat in Drosophila CG10860, human KIAA0680 and C. elegans F26H9.2, and Regulation of calcium ion transmembrane transport: WBGene00276566, WBGene00277536, WBGene00092994, WBGene00107435, WBGene00112635
Mixed, incl. Amino acid permease, and Skin epidermis development: WBGene00275734, WBGene00278513, WBGene00090013, WBGene00090734, WBGene00105493, WBGene00109128, WBGene00110500
Scavenger receptor activity, and Glial cell migration: WBGene00271911, WBGene00278062, WBGene00277806, WBGene00282310, WBGene00282330, WBGene00096182, WBGene00103107, WBGene00104799, WBGene00107493, WBGene00115908
Scavenger receptor activity, and Lipoprotein N-terminal Domain: WBGene00278062, WBGene00282330, WBGene00103107, WBGene00107493, WBGene00115908
Mostly uncharacterized, incl. DNA polymerase type B, organellar and viral, and Protein kinase CK2 complex: WBGene00116400, WBGene00203496, WBGene00272068, WBGene00272611, WBGene00272641, WBGene00272861, WBGene00273736, WBGene00275556, WBGene00276095, WBGene00276449, WBGene00277336, WBGene00278269, WBGene00277621, WBGene00277916, WBGene00279592, WBGene00278295, WBGene00280030, WBGene00281168, WBGene00281368, WBGene00282966, WBGene00281070, WBGene00282848, WBGene00283842, WBGene00284838, WBGene00092050, WBGene00092341, WBGene00093481, WBGene00094591, WBGene00094716, WBGene00094769, WBGene00095282, WBGene00096077, WBGene00096852, WBGene00099093, WBGene00099316, WBGene00100113, WBGene00100845, WBGene00101031, WBGene00101059, WBGene00101724, WBGene00103395, WBGene00103651, WBGene00103845, WBGene00105325, WBGene00106891, WBGene00107480, WBGene00108256, WBGene00109647, WBGene00112132, WBGene00114708, WBGene00115108, WBGene00116387, WBGene00116636, WBGene00117424
Mixed, incl. Lipoprotein N-terminal Domain, and EB module: WBGene00272482, WBGene00274129, WBGene00273806, WBGene00275783, WBGene00278499, WBGene00277695, WBGene00279064, WBGene00282377, WBGene00283087, WBGene00282144, WBGene00089783, WBGene00090037, WBGene00093366, WBGene00094952, WBGene00096531, WBGene00100067, WBGene00106106, WBGene00109723, WBGene00111090, WBGene00112960, WBGene00117353, WBGene00118622
Mixed, incl. Lipoprotein N-terminal Domain, and Low-density lipoprotein-receptor YWTD domain: WBGene00272482, WBGene00273806, WBGene00275783, WBGene00278499, WBGene00277695, WBGene00282377, WBGene00282144, WBGene00089783, WBGene00100067, WBGene00109723, WBGene00112960, WBGene00118622
Lipoprotein N-terminal Domain, and EB module: WBGene00272482, WBGene00275783, WBGene00277695, WBGene00282377, WBGene00089783, WBGene00109723
Mostly uncharacterized, incl. DNA polymerase type B, organellar and viral, and Protein kinase CK2 complex: WBGene00116400, WBGene00203496, WBGene00272068, WBGene00272611, WBGene00272641, WBGene00273736, WBGene00275556, WBGene00276095, WBGene00276449, WBGene00278269, WBGene00277621, WBGene00277916, WBGene00279592, WBGene00278295, WBGene00280030, WBGene00281368, WBGene00282966, WBGene00281070, WBGene00283842, WBGene00284838, WBGene00092050, WBGene00092341, WBGene00094591, WBGene00094716, WBGene00094769, WBGene00095282, WBGene00096077, WBGene00099093, WBGene00099316, WBGene00100113, WBGene00100845, WBGene00101031, WBGene00101724, WBGene00103395, WBGene00103651, WBGene00103845, WBGene00105325, WBGene00106891, WBGene00107480, WBGene00108256, WBGene00109647, WBGene00112132, WBGene00114708, WBGene00115108, WBGene00116387, WBGene00116636
Mostly uncharacterized, incl. DNA polymerase type B, organellar and viral, and Protein kinase CK2 complex: WBGene00272068, WBGene00272611, WBGene00273736, WBGene00275556, WBGene00276095, WBGene00276449, WBGene00278269, WBGene00277621, WBGene00277916, WBGene00279592, WBGene00278295, WBGene00280030, WBGene00281368, WBGene00283842, WBGene00284838, WBGene00092050, WBGene00092341, WBGene00094591, WBGene00094716, WBGene00094769, WBGene00095282, WBGene00096077, WBGene00099093, WBGene00099316, WBGene00100113, WBGene00100845, WBGene00101031, WBGene00101724, WBGene00103395, WBGene00103651, WBGene00106891, WBGene00108256, WBGene00109647, WBGene00112132, WBGene00114708, WBGene00115108, WBGene00116387, WBGene00116636
Lipoprotein N-terminal Domain, and CD36 family: WBGene00274129, WBGene00279064, WBGene00090037, WBGene00093366, WBGene00094952, WBGene00111090
Mixed, incl. DNA polymerase type B, organellar and viral, and Protein kinase CK2 complex: WBGene00272068, WBGene00273736, WBGene00275556, WBGene00276095, WBGene00276449, WBGene00277916, WBGene00279592, WBGene00278295, WBGene00281368, WBGene00283842, WBGene00284838, WBGene00092050, WBGene00094716, WBGene00095282, WBGene00096077, WBGene00099093, WBGene00099316, WBGene00100113, WBGene00103395, WBGene00103651, WBGene00106891, WBGene00108256, WBGene00114708, WBGene00115108, WBGene00116636
Mixed, incl. ECM proteoglycans, and Galactose binding lectin domain: WBGene00204256, WBGene00274021, WBGene00275539, WBGene00277056, WBGene00278622, WBGene00279742, WBGene00278643, WBGene00280092, WBGene00281273, WBGene00281615, WBGene00090735, WBGene00091832, WBGene00092267, WBGene00092438, WBGene00094407, WBGene00098146, WBGene00098953, WBGene00102517, WBGene00103024, WBGene00104713, WBGene00105407, WBGene00106454, WBGene00106761, WBGene00106762, WBGene00112280, WBGene00113030, WBGene00117596
Mixed, incl. ECM proteoglycans, and Growth factor binding: WBGene00204256, WBGene00275539, WBGene00279742, WBGene00280092, WBGene00281273, WBGene00281615, WBGene00090735, WBGene00092267, WBGene00092438, WBGene00094407, WBGene00098146, WBGene00098953, WBGene00102517, WBGene00104713, WBGene00105407, WBGene00106454, WBGene00106761, WBGene00106762, WBGene00113030, WBGene00117596
ECM proteoglycans, and C-type lectin (CTL) or carbohydrate-recognition domain (CRD): WBGene00204256, WBGene00275539, WBGene00280092, WBGene00281615, WBGene00090735, WBGene00092267, WBGene00098146, WBGene00102517, WBGene00104713, WBGene00105407, WBGene00106454, WBGene00106761, WBGene00106762, WBGene00117596
Mixed, incl. ECM proteoglycans, and Transmembrane receptor protein tyrosine kinase activity: WBGene00280092, WBGene00281615, WBGene00090735, WBGene00092267, WBGene00098146, WBGene00104713, WBGene00106454, WBGene00117596
Mixed, incl. DNA polymerase type B, organellar and viral, and Protein kinase CK2 complex: WBGene00275556, WBGene00276095, WBGene00279592, WBGene00278295, WBGene00281368, WBGene00283842, WBGene00284838, WBGene00092050, WBGene00094716, WBGene00095282, WBGene00096077, WBGene00099093, WBGene00103395, WBGene00106891, WBGene00108256, WBGene00114708, WBGene00116636
Galactose binding lectin domain, and ZU5 domain: WBGene00277056, WBGene00278622, WBGene00091832, WBGene00103024, WBGene00112280
Mixed, incl. Protein kinase CK2 complex, and Dendrite cytoplasm: WBGene00276095, WBGene00283842, WBGene00284838, WBGene00092050, WBGene00094716, WBGene00095282, WBGene00096077, WBGene00099093, WBGene00103395, WBGene00106891, WBGene00108256
Mixed, incl. Protein autoprocessing, and Smoothened signaling pathway: WBGene00272395, WBGene00272890, WBGene00273062, WBGene00273034, WBGene00273810, WBGene00276183, WBGene00277225, WBGene00280802, WBGene00279070, WBGene00283746, WBGene00284429, WBGene00089802, WBGene00090523, WBGene00092229, WBGene00092280, WBGene00093043, WBGene00094259, WBGene00095966, WBGene00096558, WBGene00096974, WBGene00098091, WBGene00100282, WBGene00102559, WBGene00105044, WBGene00105832, WBGene00106255, WBGene00106692, WBGene00106776, WBGene00107593, WBGene00107923, WBGene00110146, WBGene00110947, WBGene00111126, WBGene00113316, WBGene00114450, WBGene00114731, WBGene00115942, WBGene00117931
Protein autoprocessing, and Smoothened signaling pathway: WBGene00272395, WBGene00272890, WBGene00273062, WBGene00273810, WBGene00276183, WBGene00277225, WBGene00280802, WBGene00283746, WBGene00284429, WBGene00089802, WBGene00092229, WBGene00092280, WBGene00093043, WBGene00094259, WBGene00095966, WBGene00096558, WBGene00096974, WBGene00098091, WBGene00102559, WBGene00105044, WBGene00106255, WBGene00106692, WBGene00106776, WBGene00107593, WBGene00107923, WBGene00110146, WBGene00110947, WBGene00111126, WBGene00113316, WBGene00114450, WBGene00114731, WBGene00115942, WBGene00117931
Mixed, incl. Ligand-receptor interactions, and Protein autoprocessing: WBGene00272395, WBGene00272890, WBGene00273062, WBGene00273810, WBGene00276183, WBGene00277225, WBGene00280802, WBGene00283746, WBGene00089802, WBGene00092229, WBGene00092280, WBGene00093043, WBGene00094259, WBGene00095966, WBGene00096558, WBGene00096974, WBGene00098091, WBGene00102559, WBGene00105044, WBGene00106692, WBGene00106776, WBGene00107593, WBGene00107923, WBGene00110146, WBGene00110947, WBGene00114450, WBGene00114731
